Pathway: Bladder cancer - Lipotes vexillifer (Yangtze River dolphin)
KEGG pathway lve05219
Organism: Lipotes vexillifer (Yangtze River dolphin) (Eukaryotes > Animals > Mammals > Artiodactyla)
The steps and any description are KEGG's general ones. This genome's genes are matched to them by orthology.
Class: Human Diseases > Cancer: specific types

The urothelium covers the luminal surface of almost the entire urinary tract, extending from the renal pelvis, through the ureter and bladder, to the proximal urethra. The majority of urothelial carcinoma are bladder carcinomas, and urothelial carcinomas of the renal pelvis and ureter account for only approximately 7% of the total. Urothelial tumours arise and evolve through divergent phenotypic pathways. Some tumours progress from urothelial hyperplasia to low-grade non-invasive superficial papillary tumours. More aggressive variants arise either from flat, high-grade carcinoma in situ (CIS) and progress to invasive tumours, or they arise de novo as invasive tumours. Low-grade papillary tumors frequently show a constitutive activation of the receptor tyrosine kinase-Ras pathway, exhibiting activating mutations in the HRAS and fibroblast growth factor receptor 3 (FGFR3) genes. In contrast, CIS and invasive tumors frequently show alterations in the TP53 and RB genes and pathways. Invasion and metastases are promoted by several factors that alter the tumour microenvironment, including the aberrant expression of E-cadherins (E-cad), matrix metalloproteinases (MMPs), angiogenic factors such as vascular endothelial growth factor (VEGF).

Interactions and regulation (reference wiring, genes placed by orthology):
* HRAS activates BRAF/RAF1/ARAF.
* BRAF/RAF1/ARAF activates MAP2K1/MAP2K2 by phosphorylation.
* MAP2K1/MAP2K2 activates MAPK1/MAPK3 by phosphorylation.
* MAPK1/MAPK3 activates RPS6KA5 by phosphorylation.
* FGFR3 acts indirectly on HRAS/KRAS/NRAS.
* HRAS/KRAS/NRAS activates BRAF/RAF1/ARAF.
* RASSF1 has lost its interaction with HRAS/KRAS/NRAS.
* DAPK2/DAPK1/DAPK3 has lost its interaction with MAPK1/MAPK3.
* CDKN2A has lost its interaction with MDM2.
* MDM2 inhibits TP53.
* CDKN1A has lost its interaction with the complex of CDK4 + CCND1.
* The complex of CDK4 + CCND1 phosphorylates RB1.
* CDKN2A has lost its interaction with the complex of CDK4 + CCND1.
* E2F1/E2F2/E2F3 dissociates from RB1.
* EGF activates ERBB2 and EGFR.

Genes:
* TYMP (103082400): LOW QUALITY PROTEIN: thymidine phosphorylase [K00758; EC 2.4.2.4]
* MMP1 (103089047): interstitial collagenase [K01388; EC 3.4.24.7]
* MMP2 (103071760): matrix metallopeptidase 2 [K01398; EC 3.4.24.24]
* MMP9 (103086240): matrix metalloproteinase-9 [K01403; EC 3.4.24.35]
* CDK4 (103084826): cyclin-dependent kinase 4 [K02089; EC 2.7.11.22]
* HRAS (103076043): GTPase HRas isoform X1 [K02833]
* EGF (103073883): pro-epidermal growth factor isoform X1 [K04357]
* EGFR (103071962): epidermal growth factor receptor isoform X1 [K04361; EC 2.7.10.1]
* BRAF (103079256): serine/threonine-protein kinase B-raf [K04365; EC 2.7.11.1]
* RAF1 (103087933): RAF proto-oncogene serine/threonine-protein kinase isoform X1 [K04366; EC 2.7.11.1]
* MAP2K1 (103082805): dual specificity mitogen-activated protein kinase kinase 1 isoform X1 [K04368; EC 2.7.12.2]
* MAP2K2 (103090769): dual specificity mitogen-activated protein kinase kinase 2 [K04369; EC 2.7.12.2]
* MAPK1 (103070260): mitogen-activated protein kinase 1 isoform X1 [K04371; EC 2.7.11.24]
* MAPK3 (103075543): mitogen-activated protein kinase 3 [K04371; EC 2.7.11.24]
* MYC (103089962): myc proto-oncogene protein isoform X1 [K04377]
* RPS6KA5 (103080020): ribosomal protein S6 kinase alpha-5 [K04445; EC 2.7.11.1]
* TP53 (103089875): cellular tumor antigen p53 isoform X1 [K04451]
* CCND1 (103090612): G1/S-specific cyclin-D1 [K04503]
* ERBB2 (103075672): receptor tyrosine-protein kinase erbB-2 [K05083; EC 2.7.10.1]
* FGFR3 (103086424): fibroblast growth factor receptor 3 isoform X1 [K05094; EC 2.7.10.1]
* VEGFA (103089095): vascular endothelial growth factor A isoform X1 [K05448]
* CDH1 (103073913): cadherin 1, type 1, E-cadherin [K05689]
* SRC (103072342): proto-oncogene tyrosine-protein kinase Src [K05704; EC 2.7.10.2]
* RB1 (103072166): retinoblastoma-associated protein isoform X1 [K06618]
* E2F3 (103085882): transcription factor E2F3 [K06620]
* CDKN2A (103072667): cyclin-dependent kinase inhibitor 2A, isoforms 1/2/3 [K06621]
* CDKN1A (103080733): cyclin-dependent kinase inhibitor 1 isoform X1 [K06625]
* MDM2 (103081431): E3 ubiquitin-protein ligase Mdm2 isoform X1 [K06643; EC 2.3.2.27]
* KRAS (103077579): GTPase KRas [K07827]
* NRAS (103068734): GTPase NRas [K07828]
* HBEGF (103074900): heparin binding EGF like growth factor [K08523]
* DAPK2 (103084290): death-associated protein kinase 2 [K08803; EC 2.7.11.1]
* DAPK1 (103084641): death-associated protein kinase 1 isoform X1 [K08803; EC 2.7.11.1]
* DAPK3 (103089714): death-associated protein kinase 3 [K08803; EC 2.7.11.1]
* ARAF (103090018): serine/threonine-protein kinase A-Raf isoform X1 [K08845; EC 2.7.11.1]
* E2F2 (103081780): transcription factor E2F2 [K09389]
* RASSF1 (103073757): ras association domain-containing protein 1 isoform X1 [K09850]
* CXCL8 (103086219): interleukin-8 [K10030]
* THBS1 (103080694): thrombospondin-1 [K16857]
* E2F1 (103070408): transcription factor E2F1 [K17454]
* UPK3A (103086069): uroplakin-3a [K19520]
